ubiquinol-8 biosynthesis (eukaryotic) in Schizocladia ischiensis
Subsystem of phaeogem Schizocladia ischiensis, a genome-scale metabolic model of Schizocladia ischiensis. It holds 3 reactions and 5 genes.

1. 2-OCTAPRENYL-6-METHOXYPHENOL-HYDROX-RXN
   2-methoxy-6-(all-trans-octaprenyl)phenol + dioxygen + NADPH + H+ → 2-methoxy-6-all trans-octaprenyl-1,4-benzoquinol + H2O + NADP+  (cytosol)
   Genes: S_ischiensis_contig13_2914_1

2. 2-Octaprenyl-6-methoxy-benzoquinol methylase
   S-adenosyl-L-methionine + 2-methoxy-6-all trans-octaprenyl-1,4-benzoquinol → H+ + S-adenosyl-L-homocysteine + 6-methoxy-3-methyl-2-all-trans-octaprenyl-1,4-benzoquinol  (cytosol)
   Genes: S_ischiensis_contig35_10912_1

3. Hydroxybenzoate octaprenyltransferase
   all-trans-octaprenyl diphosphate + 4-Hydroxybenzoate → 4-hydroxy-3-octaprenylbenzoate + diphosphate  (cytosol)
   Genes: (S_ischiensis_contig42_12791_1) or (S_ischiensis_contig6_16596_1) or (S_ischiensis_contig77_18996_1)